Pathway: Proteasome - Mycobacterium lepromatosis
KEGG pathway mlm03050
Organism: Mycobacterium lepromatosis (Prokaryotes > Bacteria > Actinomycetota > Mycobacterium)
Derived from the reference map by orthology, which does not show that the pathway is active here.
Class: Genetic Information Processing > Folding, sorting and degradation

Genes
mpa (MLPF_1862): proteasome-associated ATPase [K13527]
psmA (MLPF_3317): proteasome subunit alpha [K03432; EC 3.4.25.1]
psmB (MLPF_3318): proteasome subunit beta [K03433; EC 3.4.25.1]
